MapMan bin: Cell division > meiotic recombination > meiotic double strand break processing > ssDNA endonuclease (COM1/SAE2)
Species: Glycine max
Database: MapMan bin assignment (MapMan store resource 533)
Identifier: 13.3.3.3
Parent bin: Cell division > meiotic recombination > meiotic double strand break processing

Genes assigned to this bin (2):
- LOC100797086 (protein gamma response 1)
- LOC100801184 (protein gamma response 1)
